Tetrahydrofolate interconversion in Ophiophagus hannah

Class: One-carbon metabolism. Proteins placed by automatic annotation (unreviewed entries).

Member: glycine hydroxymethyltransferase (EC 2.1.2.1). Genes: SHMT2 (L345_02394, V8PBR6), SHMT1 (L345_01707, V8PEY3)
  (6R)-5,10-methylene-5,6,7,8-tetrahydrofolate + glycine + H2O = (6S)-5,6,7,8-tetrahydrofolate + L-serine [RHEA:15481]
Member: methenyltetrahydrofolate cyclohydrolase (EC 3.5.4.9); formate--tetrahydrofolate ligase (EC 6.3.4.3). Genes: Mthfd1 (L345_08179, V8NWL5)
  (6R)-5,10-methenyltetrahydrofolate + H2O = (6R)-10-formyltetrahydrofolate + H(+) [RHEA:23700]
  (6S)-5,6,7,8-tetrahydrofolate + formate + ATP = (6R)-10-formyltetrahydrofolate + ADP + phosphate [RHEA:20221]
Other members. Genes: L345_17630 (V8N4R9), MTHFD1L (L345_10362, V8NPI0)
